enterobacterial common antigen biosynthesis in Lelliottia amnigena
Subsystem of Lelliottia_amnigena_S20_bc20__testmultiplegenomes_RAST_fbamodel_SEED_model (TheMEMOLab/SalmonMicrobialGenomeAtlas_SMGA), a genome-scale metabolic model of Lelliottia amnigena. It holds 4 reactions and 6 genes.
The model file names no subsystems; reactions are grouped by the subsystem or pathway that their identifiers have in BiGG, VMH, KEGG or MetaCyc, so a group may be only a fragment of its pathway.

- Acetyl-CoA + dTDP-4-amino-4,6-dideoxy-D-galactose -> CoA + H+ + dTDP-4-acetamido-4,6-dideoxy-D-galactose in the cytosol_0. dTDP-4-amino-4,6-dideoxy-D-glucose acetyltransferase (EC 2.3.1.-, 2.3.1.210), encoded by Lelliottia_amnigena_S20_bc20__testmultiplegenomes.RAST.CDS.4054.
- dTDP-4-acetamido-4,6-dideoxy-D-galactose + Undecaprenyl-diphospho-N-acetylglucosamine-N-acetylmannosaminuronate <-> dTDP + Undecaprenyl-diphospho N-acetylglucosamine-N-acetylmannosaminuronate-N-acetamido-4,6-dideoxy-D-galactose in the cytosol_0. dTDP-N-4-acetamido-4,6-dideoxy-D-galactose transferase (EC 2.4.1.-, 2.4.1.325), encoded by Lelliottia_amnigena_S20_bc20__testmultiplegenomes.RAST.CDS.4051 or Lelliottia_amnigena_S20_bc20__testmultiplegenomes.RAST.CDS.4050.
- UDP-N-acetylglucosamine + Undecaprenylphosphate <-> UMP + Undecaprenyl diphospho N-acetyl-glucosamine in the cytosol_0. UDP N acetyl D glucosamine undecaprenyl phosphate N acetyl D glucosamine phosphotransferase (EC 2.7.8.33), encoded by Lelliottia_amnigena_S20_bc20__testmultiplegenomes.RAST.CDS.4062 or Lelliottia_amnigena_S20_bc20__testmultiplegenomes.RAST.CDS.4063.
- 2-Oxoglutarate + dTDP-4-amino-4,6-dideoxy-D-galactose <-> L-Glutamate + dTDP-4-oxo-6-deoxy-D-glucose in the cytosol_0. dTDP-4-amino-4,6-dideoxy-D-galactose:2-oxoglutarate aminotransferase (EC 2.6.1.-, 2.6.1.33, 2.6.1.59), encoded by Lelliottia_amnigena_S20_bc20__testmultiplegenomes.RAST.CDS.4053.

Genes: Lelliottia_amnigena_S20_bc20__testmultiplegenomes.RAST.CDS.4054, Lelliottia_amnigena_S20_bc20__testmultiplegenomes.RAST.CDS.4051, Lelliottia_amnigena_S20_bc20__testmultiplegenomes.RAST.CDS.4050, Lelliottia_amnigena_S20_bc20__testmultiplegenomes.RAST.CDS.4062, Lelliottia_amnigena_S20_bc20__testmultiplegenomes.RAST.CDS.4063, Lelliottia_amnigena_S20_bc20__testmultiplegenomes.RAST.CDS.4053